# Acarbose and validamycin biosynthesis - Cupriavidus nantongensis
KEGG pathway cnan00525
Organism: Cupriavidus nantongensis (Prokaryotes > Bacteria > Betaproteobacteria > Cupriavidus)
The steps and any description are KEGG's general ones. This genome's genes are matched to them by orthology.
Class: Metabolism > Biosynthesis of other secondary metabolites

Reactions:
* D-Glucose 1-phosphate => dTDP-glucose. dTTP + D-Glucose 1-phosphate <=> Diphosphate + dTDP-glucose (R02328, EC 2.7.7.24). Catalysed by glucose-1-phosphate thymidylyltransferase: A2G96_18255.
* dTDP-glucose => dTDP-4-oxo-6-deoxy-D-glucose. dTDP-glucose <=> dTDP-4-oxo-6-deoxy-D-glucose + H2O (R06513, EC 4.2.1.46). Catalysed by dTDP-glucose 4,6-dehydratase: A2G96_18265.

Compounds on the reference map, across all species:
D-Glucose 1-phosphate; dTDP-glucose; dTDP-4-amino-4,6-dideoxy-D-glucose; Acarbose; dTDP-4-oxo-6-deoxy-D-glucose; Validamycin A; 2-epi-5-epi-Valiolone; 2-epi-5-epi-Valiolone 7-phosphate; 5-epi-Valiolone 7-phosphate; 5-epi-Valiolone; 2-Keto-5-epi-valiolone; Valienone; Valienone 7-phosphate; Salbostatin; Cetoniacytone A; Validoxylamine A; alpha-D-Sedoheptulopyranose 7-phosphate; Acarbose 7IV-phosphate; 5-epi-Valiolol 7-phosphate; 1-epi-Valienol 7-phosphate; 1,7-Diphospho-1-epi-valienol; NDP-1-epi-valienol 7-phosphate; dTDP-acarviose-7-phosphate; 1-epi-Valienol 1-phosphate; NDP-1-epi-valienol; Salbostatin 6'-phosphate; Validamine 7-phosphate; Validone 7-phosphate; Validoxylamine A 7'-phosphate; 2-Amino-5-epi-valiolone; 2-Aminovalienone; Cetoniacytone B; Validamycin B; Valienol 1-phosphate; GDP-valienol; Valienol 7-phosphate

Related pathways:
* Pentose phosphate pathway; Amino sugar and nucleotide sugar metabolism
